# Redox homeostasis > glutathione-based redox regulation > glutathione biosynthesis > glutathione synthetase (GS)

Organism: Trifolium pratense
Source: MapMan bin assignment (PLAZA 5.0)

Genes assigned to this bin (2):
- TPR.G33204
- TPR.G33164

Identifier: 10.3.1.2
Parent bin: Redox homeostasis > glutathione-based redox regulation > glutathione biosynthesis
